Wnt signaling pathway - Centruroides vittatus (striped bark scorpion)
KEGG pathway cvs04310
Organism: Centruroides vittatus (striped bark scorpion) (Eukaryotes > Animals > other Arthropods > Chelicerates)
The steps and any description are KEGG's general ones. This genome's genes are matched to them by orthology.
Only part of this genome's gene assignments is listed here.
Class: Environmental Information Processing > Signal transduction

## Interactions and regulation (reference wiring, genes placed by orthology)
- Key: -> activation, -| inhibition, => induced expression, =| repressed expression, --- binding, -+- dissociation, ..> indirect effect, -/- lost interaction, ... state change.
- por -> Wnt6 group (Wnt6, 136973800 [WNT2], 136979074 [WNT5], 136989402 [WNT6], 136968934 [WNT9], 136973788 [WNT16])
- Wnt6 group -> fz/136969852 [FZD5_8]/136968616 [FZD9_10]; arr
- arr --- fz/136969852 [FZD5_8]/136968616 [FZD9_10]
- fz/136969852 [FZD5_8]/136968616 [FZD9_10] ..> dsh
- dsh -| sgg
- dsh --- CkIIbeta
- sgg -| arm/136968182 [CTNNB1] (phosphorylation)
- Notum -| Wnt6 group
- 136978529 [PKA]/136983619 [PKA] --- Psn
- 136978529 [PKA]/136983619 [PKA] -| sgg
- 136978529 [PKA]/136983619 [PKA] phosphorylates arm/136968182 [CTNNB1]
- Psn -> arm/136968182 [CTNNB1]
- 136974263 [CSNK1A] --- 136990676 [AXIN1]; arm/136968182 [CTNNB1]
- 136990676 [AXIN1] --- dsh; sgg; arm/136968182 [CTNNB1]
- 136979394 [LZTS2] -| arm/136968182 [CTNNB1]
- 136972676 [MAP3K7] phosphorylates nmo
- Sirt1 -| arm/136968182 [CTNNB1]
- pont --- arm/136968182 [CTNNB1]
- shf -| Wnt6 group
- 136987453 [BAMBI] -> arr; fz/136969852 [FZD5_8]/136968616 [FZD9_10] (binding/association)
- 136987453 [BAMBI] -> dsh
- 136973406 [APCDD1] -| Wnt6 group; arr
- 136990331 [SIAH1] --- 136975967 [CACYBP]; arm/136968182 [CTNNB1]
- 136975967 [CACYBP] --- 136984916 [SKP1]
- 136984916 [SKP1] --- ebi
- ebi ubiquitinates arm/136968182 [CTNNB1]
- slmb ubiquitinates arm/136968182 [CTNNB1]
- slmb --- 136984916 [SKP1]
- 136984916 [SKP1] --- Cul1
- Cul1 --- Roc1a/136982293 [RBX1]
- fz/136969852 [FZD5_8]/136968616 [FZD9_10] --- 136989212 [RYK]
- dsh --- Vang; 136977454 [PRICKLE]
- 136977454 [PRICKLE] --- Vang
- 136979074 [WNT5] -> fz/136969852 [FZD5_8]/136968616 [FZD9_10]
- fz/136969852 [FZD5_8]/136968616 [FZD9_10] ..> 136978279 [PLCB]
- 136978279 [PLCB] is linked to 136989623 [PPP3R] via Calcium cation

## Genes
- por (136969197): O-palmitoleoyl transferase [K00181; EC 2.3.1.250]
- 136973800: wingless-type MMTV integration site family, member 2 [K00182]
- 136979074: wingless-type MMTV integration site family, member 5 [K00444]
- Wnt6 (136969354): wingless-type MMTV integration site family, member 6 [K00445]
- 136989402: wingless-type MMTV integration site family, member 6 [K00445]
- 136968934: wingless-type MMTV integration site family, member 9 [K01064]
- 136973788: wingless-type MMTV integration site family, member 16 [K01558]
- shf (136980609): WNT inhibitory factor 1 [K01691]
- 136968182: catenin beta 1 [K02105]
- arm (136990811): catenin beta 1 [K02105]
- 136990676: axin 1 [K02157]
- dsh (136986830): segment polarity protein dishevelled [K02353]
- 136969852: frizzled 5/8 [K02375]
- fz (136969857): frizzled 1/7 [K02432]
- 136968616: frizzled 9/10 [K02842]
- arr (136978023): low density lipoprotein receptor-related protein 5/6 [K03068]
- sgg (136977673): glycogen synthase kinase 3 beta [K03083; EC 2.7.11.26]
- 136984916: S-phase kinase-associated protein 1 [K03094]
- CkIIbeta (136990935): casein kinase II subunit beta [K03115]
- Cul1 (136979301): cullin 1 [K03347]
- slmb (136977791): F-box and WD-40 domain protein 1/11 [K03362]
- Roc1a (136982268): E3 ubiquitin-protein ligase RBX1 [K03868; EC 2.3.2.32]
- 136982293: E3 ubiquitin-protein ligase RBX1 [K03868; EC 2.3.2.32]
- 136978529: cAMP-dependent protein kinase catalytic subunit 1 isoform X1 [K04345; EC 2.7.11.11]
- 136983619: cAMP-dependent protein kinase catalytic subunit beta-like isoform X1 [K04345; EC 2.7.11.11]
- 136972676: mitogen-activated protein kinase kinase kinase 7 [K04427; EC 2.7.11.25]
- 136984534: transcription factor Jun-like [K04448]
- nmo (136974195): nemo like kinase [K04468; EC 2.7.11.24]
- 136987420: transcription factor SOX17 (SOX group F) [K04495]
- CtBP (136974317): C-terminal binding protein [K04496; EC 1.1.1.428]
- 136971877: transducin-like enhancer protein 4 isoform X1 [K04497]
- 136988538: E1A/CREB-binding protein [K04498; EC 2.3.1.48]
- pont (136973799): RuvB-like protein 1 [K04499; EC 5.6.2.4]
- Med (136978721): mothers against decapentaplegic homolog 4 [K04501]
- Psn (136984960): presenilin 1 [K04505; EC 3.4.23.-]
- 136990331: E3 ubiquitin-protein ligase Siah1-like [K04506; EC 2.3.2.27]
- 136975967: calcyclin binding protein [K04507]
- ebi (136968355): transducin (beta)-like 1 [K04508]
- Vang (136984767): vang-like [K04510]
- 136977454: prickle [K04511]
- 136981994: ras-like GTP-binding protein Rho1 isoform X1 [K04513]
- 136980702: cadherin EGF LAG seven-pass G-type receptor 1 [K04600]
- stan (136987230): cadherin EGF LAG seven-pass G-type receptor 1 [K04600]
- 136989212: tyrosine-protein kinase RYK-like [K05128; EC 2.7.10.1]
- 136978279: LOW QUALITY PROTEIN: 1-phosphatidylinositol 4,5-bisphosphate phosphodiesterase-like [K05858; EC 3.1.4.11]
- 136989623: serine/threonine-protein phosphatase 2B regulatory subunit [K06268]
- 136978019: LOW QUALITY PROTEIN: follicle-stimulating hormone receptor-like [K08399]
- 136974263: casein kinase I-like [K08957; EC 2.7.11.1]
- 136969374: G1/S-specific cyclin-D2 [K10151]
- 136972744: G1/S-specific cyclin-D3 [K10152]
- 136987453: BMP and activin membrane-bound inhibitor [K10162]
- Sirt1 (136981033): NAD-dependent protein deacetylase sirtuin 1 [K11411; EC 2.3.1.286]
- Notum (136979871): O-palmitoleoyl-L-serine hydrolase [K19882; EC 3.1.1.98]
- 136988862: ankyrin repeat domain-containing protein 6 [K21435]
- Cby (136975254): protein chibby 1 [K23402]
- Smox (136987052): mothers against decapentaplegic homolog 3 [K23605]
- 136973406: protein APCDD1 [K25812]
- 136979394: leucine zipper putative tumor suppressor 2 [K26471]
- 136988883: colorectal mutant cancer protein [K26734]
